methionine biosynthesis I

Organism: Streptococcus pneumoniae Taiwan19F-14
Source: SPNE487213Cyc 17.0 (computationally predicted pathway/genome database)

Reaction steps:
1. L-homoserine + succinyl-CoA => O-succinyl-L-homoserine + coenzyme A (EC 2.3.1.46; HOMSUCTRAN-RXN)
   enzyme: homoserine O-succinyltransferase, encoded by metA (SPT_1516); located in cytoplasm
2. L-cysteine + O-succinyl-L-homoserine => H+ + succinate + L-cystathionine (EC 2.5.1.48; O-SUCCHOMOSERLYASE-RXN)
   enzyme: cystathionine gamma-synthase, encoded by SPT_1463; located in cytoplasm
3. L-cystathionine + H2O => H+ + ammonia + pyruvate + L-homocysteine (EC 4.4.1.8; CYSTATHIONINE-BETA-LYASE-RXN)
   enzyme: cystathionine beta-lyase, encoded by SPT_0697; located in cytoplasm
4. L-homocysteine + 5-methyl-tetrahydrofolate => L-methionine + tetrahydrofolate (EC 2.1.1.13; HOMOCYSMETB12-RXN)
   no enzyme is linked to this step in the database
5. 4 H+ + 5-methyltetrahydropteroyltri-L-glutamate + L-homocysteine => tetrahydropteroyl tri-L-glutamate + L-methionine (EC 2.1.1.14; HOMOCYSMET-RXN)
   enzyme: 5-methyltetrahydropteroyltriglutamate--homocysteine methyltransferase, encoded by metE (SPT_0615); located in cytoplasm
   follows step 3

Genes (4): metA, SPT_1463, SPT_0697, metE

Identifier: HOMOSER-METSYN-PWY
Synonyms: methionine biosynthesis from homoserine; methionine biosynthesis by transsulfuration
Pathway class: Methionine Biosynthesis
Part of: superpathway of methionine biosynthesis (transsulfuration); homoserine and methionine biosynthesis
Linked pathways: L-cysteine -> cysteine biosynthesis I; L-homoserine -> homoserine biosynthesis
Evidence: computational
